Clusters of the STRING functional association network
Organism: Acinetobacter tjernbergiae
Each line gives the genes, then the name.

F990_01499; F990_02191; F990_01837; F990_01836; F990_01835; F990_01834 -> Phosphoglycolate phosphatase-like, domain 2, and Pseudouridine synthase, RluC/RluD
F990_01522; F990_01523; F990_01524; xerD; F990_01526; F990_01529; F990_02235; F990_02237; F990_02238; dusC -> Mixed, incl. DNA integration, and Serine hydrolase
F990_01522; F990_01523; F990_01524; xerD; F990_01526 -> Mixed, incl. DNA integration, and Nucleoside recognition
F990_02918; F990_02917; queF; F990_02915; F990_02913; rlpA; F990_02911; F990_01691; F990_01690; F990_01689; F990_01688; F990_01687; F990_01686; F990_01682; F990_01403; F990_03167; F990_03166; F990_03165; F990_03164; F990_03163; queG; tgt; queA; F990_00888; F990_00889; F990_00890; F990_00891; F990_00892; queC; queE -> Mixed, incl. Queuosine metabolic process, and Atrazine degradation
F990_02918; F990_02917; queF; F990_02915; F990_02913; rlpA; F990_02911; F990_01403; queG; tgt; queA; F990_00888; F990_00889; F990_00890; F990_00891; F990_00892; queC; queE -> Mixed, incl. Queuosine metabolic process, and ATP-binding cassette (ABC) transporter complex
queF; F990_01403; queG; tgt; queA; F990_00888; F990_00889; F990_00890; F990_00891; F990_00892; queC; queE -> Queuosine metabolic process, and Diphthamide synthase
queF; F990_01403; queG; tgt; queA; queC; queE -> Queuosine metabolic process
F990_00888; F990_00889; F990_00890; F990_00891; F990_00892 -> Mixed, incl. Diphthamide synthase, and Peroxiredoxin, AhpC-type
F990_02918; F990_02917; F990_02915; F990_02913; rlpA; F990_02911 -> Mixed, incl. ABC-2 type transporter, and Transglycosylase SLT domain
F990_01691; F990_01690; F990_01689; F990_01688; F990_01687; F990_01686; F990_03167; F990_03166; F990_03165; F990_03164; F990_03163 -> Mixed, incl. Atrazine degradation, and ABC transporter, permease
F990_01691; F990_01690; F990_01689; F990_01688; F990_01687; F990_01686 -> Mixed, incl. Atrazine degradation, and NADPH binding
F990_03167; F990_03166; F990_03165; F990_03164; F990_03163 -> ABC transporter, permease, and ABC transporter
fusA; rplQ; rpsD; rpmJ; rplO; rplE; rplN; rpsQ; rpmC; rplP; rpsS; rplB; rplW; rplD; rplC; rpsJ; rplI; rplY; rplK; rplL -> Ribosomal protein
F990_02063; F990_01899; F990_01898; F990_01993; F990_01992; F990_01991; F990_01990; F990_01989; F990_01987; F990_01986; F990_01985; F990_01964; F990_01962; F990_01961; F990_03141; gloB; F990_00695; F990_00694; F990_00693; F990_00692; F990_00691; iscS; F990_00689; F990_00688; hscB; hscA; F990_00685; F990_02431; F990_02432; F990_02433; secB; F990_02448; F990_02449; orn; F990_02452; F990_01311; F990_01304; F990_00753; F990_00754; F990_00755; F990_00771; F990_00324; F990_00323; F990_00322; F990_00321; F990_00320; nfuA; F990_00318; F990_00317 -> Mixed, incl. Iron-sulfur cluster assembly, and Rhodanese Homology Domain
F990_02063; F990_01962; F990_01961; F990_00695; F990_00694; F990_00693; F990_00692; F990_00691; iscS; F990_00689; F990_00688; hscB; hscA; F990_00685; F990_01311; F990_00753; F990_00754; F990_00755; F990_00771; F990_00324; F990_00323; F990_00322; F990_00321; F990_00320; nfuA; F990_00318; F990_00317 -> Mixed, incl. Iron-sulfur cluster assembly, and TusA-like domain
F990_02063; F990_00695; F990_00694; F990_00693; F990_00692; F990_00691; iscS; F990_00689; F990_00688; hscB; hscA; F990_00685; F990_01311; F990_00771; F990_00324; F990_00323; F990_00322; F990_00321; F990_00320; nfuA; F990_00318; F990_00317 -> Mixed, incl. Iron-sulfur cluster assembly, and TusA-like domain
F990_02063; F990_00691; iscS; F990_00689; F990_00688; hscB; hscA; F990_00685; F990_01311; F990_00771 -> Iron-sulfur cluster assembly, and TusA-like domain
F990_00689; F990_00688; hscB; hscA; F990_00685 -> Iron-sulfur cluster assembly
fusA; rplQ; rpsD; rpmJ; rplO; rplE; rplN; rpsQ; rpmC; rpsS; rplB; rplW; rplD; rplC; rpsJ -> Ribosomal protein
F990_00324; F990_00323; F990_00322; F990_00321; F990_00320; nfuA; F990_00318; F990_00317 -> Mixed, incl. Organic hydroxy compound transport, and Rhomboid family
rplE; rplN; rpsQ; rpmC; rpsS; rplB; rplW; rplD; rplC; rpsJ -> rRNA-binding
F990_01962; F990_01961; F990_00753; F990_00754; F990_00755 -> Mixed, incl. Cysteine desulfurase, and Lipase chaperone
F990_01899; F990_01898; F990_01993; F990_01992; F990_01991; F990_01990; F990_01989; F990_01987; F990_01986; F990_01985; F990_01964; F990_03141; gloB; F990_02431; F990_02432; F990_02433; secB; F990_02448; F990_02449; orn; F990_02452; F990_01304 -> Mixed, incl. Rhodanese Homology Domain, and Metallo-beta-lactamase superfamily
F990_01899; F990_01898; F990_01993; F990_01992; F990_01991; F990_01990; F990_01989; F990_01987; F990_01986; F990_01985; F990_01964; F990_03141; gloB; F990_01304 -> Mixed, incl. Metallo-beta-lactamase superfamily, and Cyclopropane-fatty-acyl-phospholipid synthase activity
F990_01987; F990_01986; F990_01985; F990_01964; F990_03141; gloB; F990_01304 -> Mixed, incl. Metallo-beta-lactamase superfamily, and Nickel
F990_01993; F990_01992; F990_01991; F990_01990; F990_01989 -> Cyclopropane-fatty-acyl-phospholipid synthase activity, and Steroid biosynthesis
secB; F990_02448; F990_02449; orn; F990_02452 -> Mixed, incl. Glutaredoxin, and 3-5-exoribonuclease activity
F990_02172; F990_02173; F990_02174; F990_02175; F990_02176; erpA; F990_03331; F990_01430; F990_00385; F990_00386; F990_00387; F990_00388 -> Mixed, incl. Solute-binding protein AdeT 1/2, and Glutaredoxin
F990_01430; F990_00385; F990_00386; F990_00387; F990_00388 -> Mixed, incl. Glutaredoxin, and BolA protein
F990_02172; F990_02173; F990_02174; F990_02175; F990_02176; erpA -> Solute-binding protein AdeT 1/2
F990_01102; F990_01101; F990_01098; F990_01096; recR; F990_01088; F990_01087; F990_01086; F990_01085; prmB; F990_01082 -> Mostly uncharacterized, incl. HIT domain, and YARHG domain
F990_01088; F990_01087; F990_01086; F990_01085; prmB; F990_01082 -> Mixed, incl. Methyltransferase HemK-like, and Uncharacterised protein family CoxE-like
F990_01102; F990_01101; F990_01098; F990_01096; recR -> Mixed, incl. HIT domain, and YARHG domain
prfC; F990_00581; F990_00580; F990_00579; F990_00576 -> PdaC/RsiV-like superfamily, and ThiF family
F990_02053; F990_01562; F990_01563; F990_01564; F990_01565; F990_01566; F990_03083; F990_03081; F990_03080; F990_03079; F990_00922 -> Mostly uncharacterized, incl. LOG family, and SEC-C motif
F990_02053; F990_03083; F990_03081; F990_03080; F990_03079; F990_00922 -> Mixed, incl. Globin/Protoglobin, and Iron-dependent Transcriptional regulator
F990_01562; F990_01563; F990_01564; F990_01565; F990_01566 -> Mixed, incl. LOG family, and SEC-C motif
F990_02656; F990_02657; F990_02658; F990_02659; F990_02660; F990_02661; F990_02662; F990_01389; F990_01633; F990_00416; F990_00418; F990_00419; F990_00420; F990_00421; F990_00422; F990_00423; F990_00424; F990_00425; F990_00426; F990_00427; F990_00428; F990_00429; F990_00430; F990_00431; F990_00432; F990_00433; F990_00434; F990_00435; F990_01187; F990_00809; F990_00812; F990_00813; F990_00814; F990_00815; F990_00816; F990_00817; F990_00818; F990_00819; F990_00820; F990_00821; F990_00822; F990_00304; F990_00303; F990_00302; F990_00301; F990_00300; F990_00299; F990_00298; F990_00297; F990_00296; F990_00294; F990_00109; F990_00108 -> Mixed, incl. Polysaccharide biosynthetic process, and Galactose metabolic process
F990_02656; F990_02657; F990_02658; F990_02659; F990_02660; F990_02661; F990_02662; F990_01389; F990_01633; F990_00416; F990_00418; F990_00419; F990_00420; F990_00421; F990_00422; F990_00423; F990_00424; F990_00425; F990_00426; F990_00427; F990_00428; F990_00429; F990_00430; F990_00431; F990_00432; F990_00433; F990_00434; F990_00435; F990_01187; F990_00809; F990_00812; F990_00813; F990_00814; F990_00815; F990_00816; F990_00817; F990_00818; F990_00819; F990_00820; F990_00821; F990_00822; F990_00109; F990_00108 -> Mixed, incl. O-Antigen nucleotide sugar biosynthesis, and Polysaccharide biosynthetic process
F990_01389; F990_00416; F990_00418; F990_00419; F990_00420; F990_00421; F990_00422; F990_00423; F990_00424; F990_00425; F990_00426; F990_00427; F990_00428; F990_00429; F990_00430; F990_00431; F990_00432; F990_00433; F990_00434; F990_00435; F990_01187; F990_00809; F990_00812; F990_00813; F990_00814; F990_00815; F990_00816; F990_00817; F990_00818; F990_00819; F990_00820; F990_00821; F990_00822 -> Mixed, incl. O-Antigen nucleotide sugar biosynthesis, and Glycosyltransferase 2-like
